AGORA2 Helicobacter winghamensis ATCC BAA 430: Fatty acid oxidation
Organism: Helicobacter winghamensis ATCC BAA 430
3 reactions and 4 genes.
Reactions are grouped by the subsystem they have in other AGORA2 strains.

- Acetyl-CoA + ATP + Bicarbonate => ADP + H+ + Malonyl-CoA + phosphate in the cytoplasm. Acetyl Coenzyme A Carboxylase (EC 6.4.1.2), encoded by 556267.4.peg.1284.
- acyl carrier protein + Malonyl-CoA <=> CoA + Malonyl-[acyl-carrier protein] in the cytoplasm. Malonyl Coenzyme A-Acp Transacylase (EC 2.3.1.85), encoded by 556267.4.peg.626.
- acyl carrier protein + Acetyl-CoA <=> Acetyl-ACP + CoA in the cytoplasm. Acetyl Coenzyme A Acp Transacylase (EC 2.3.1.38), encoded by 556267.4.peg.513 and 556267.4.peg.879.